Pentose and glucuronate interconversion in Micromonospora chokoriensis

Class: Carbohydrate metabolism. Proteins placed by automatic annotation (unreviewed entries).

Member: glucuronate isomerase (EC 5.3.1.12). Genes: uxaC (GA0070612_4100, A0A1C4XZT8)
  aldehydo-D-galacturonate = keto-D-tagaturonate [RHEA:27702]
  D-glucuronate = D-fructuronate [RHEA:13049]
